Amino sugar and nucleotide sugar metabolism - Candidatus Borrelia rubricentralis P9F1
KEGG pathway brur00520
Organism: Candidatus Borrelia rubricentralis P9F1 (Prokaryotes > Bacteria > Spirochaetota > Spirochaetales)
Derived from the reference map by orthology, which does not show that the pathway is active here.
Only part of this genome's gene assignments is listed here.
Class: Metabolism > Glycan biosynthesis and metabolism

Reactions:
N-Acetyl-D-glucosamine 6-phosphate => D-Glucosamine 6-phosphate. N-Acetyl-D-glucosamine 6-phosphate + H2O <=> D-Glucosamine 6-phosphate + Acetate (R02059, EC 3.5.1.25). Catalysed by N-acetylglucosamine-6-phosphate deacetylase: nagA (QYZ68_00740).
